AMP biosynthesis via salvage pathway in Acidihalobacter yilgarnensis

Class: Purine metabolism. Proteins placed by automatic annotation (unreviewed entries).

Sub-pathway: AMP from ADP
Step 1 of 1: adenylate kinase (EC 2.7.4.3). Genes: adk (BI364_13290, A0A1D8IQP8)
  AMP + ATP = 2 ADP [RHEA:12973]
